Threonine and Lysine Metabolism in Bacillus korlensis NBRC 107688
Subsystem of EMBL GEMs Bacillus korlensis NBRC 107688, a genome-scale metabolic model of Bacillus korlensis NBRC 107688. It holds 14 reactions and 25 genes.
The model file names no subsystems; reactions are grouped by the subsystem or pathway that their identifiers have in BiGG, VMH, KEGG or MetaCyc, so a group may be only a fragment of its pathway.

- L-Aspartate + ATP <=> 4-Phospho-L-aspartate + ADP in the cytosol. Aspartate kinase (EC 2.7.2.4), encoded by WP_066048092.1 or WP_066050253.1 or WP_066053430.1.
- L-Aspartate 4-semialdehyde + Nicotinamide adenine dinucleotide phosphate + Phosphate <=> 4-Phospho-L-aspartate + H+ + Nicotinamide adenine dinucleotide phosphate - reduced in the cytosol. Aspartate-semialdehyde dehydrogenase (EC 1.2.1.11), encoded by WP_066053425.1.
- L-Allo-threonine + Nicotinamide adenine dinucleotide phosphate <=> L-2-Amino-3-oxobutanoate + H+ + Nicotinamide adenine dinucleotide phosphate - reduced in the cytosol. L-allo-threonine dehydrogenase (EC 1.1.1.381), encoded by WP_066050757.1 or WP_066056407.1.
- L-Homoserine + Nicotinamide adenine dinucleotide phosphate <=> L-Aspartate 4-semialdehyde + H+ + Nicotinamide adenine dinucleotide phosphate - reduced in the cytosol. Homoserine dehydrogenase (NADPH) (EC 1.1.1.3), encoded by WP_066055469.1 or WP_084362080.1.
- L-Aspartate 4-semialdehyde + Pyruvate => 2,3-Dihydrodipicolinate + H+ + 2 H2O in the cytosol. Dihydrodipicolinate synthase, encoded by WP_066048645.1 or WP_066050848.1 or WP_066052191.1 or WP_066053434.1.
- 2,3-Dihydrodipicolinate + H+ + Nicotinamide adenine dinucleotide phosphate - reduced => Nicotinamide adenine dinucleotide phosphate + 2,3,4,5-Tetrahydrodipicolinate in the cytosol. Dihydrodipicolinate reductase (NADPH) (EC 1.3.1.26), encoded by WP_066047616.1.
- H2O + Succinyl-CoA + 2,3,4,5-Tetrahydrodipicolinate => Coenzyme A + N-Succinyl-2-L-amino-6-oxoheptanedioate in the cytosol. Tetrahydrodipicolinate succinylase (EC 2.3.1.117), encoded by WP_066055888.1 or WP_066058750.1.
- 2-Oxoglutarate + N-Succinyl-LL-2,6-diaminoheptanedioate <=> L-Glutamate + N-Succinyl-2-L-amino-6-oxoheptanedioate in the cytosol. Succinyldiaminopimelate transaminase (EC 2.6.1.17), encoded by WP_066051888.1.
- ATP + L-Homoserine => ADP + H+ + O-Phospho-L-homoserine in the cytosol. Homoserine kinase (EC 2.7.1.39), encoded by WP_066055476.1.
- H2O + O-Phospho-L-homoserine => Phosphate + L-Threonine in the cytosol. Threonine synthase (EC 4.2.3.1), encoded by WP_066055472.1.
- H2O + N-Succinyl-LL-2,6-diaminoheptanedioate => LL-2,6-Diaminoheptanedioate + Succinate in the cytosol. Succinyl-diaminopimelate desuccinylase (EC 3.5.1.18), encoded by WP_066047254.1 or WP_066047833.1 or WP_066057477.1.
- LL-2,6-Diaminoheptanedioate <=> Meso-2,6-Diaminoheptanedioate in the cytosol. Diaminopimelate epimerase (EC 5.1.1.7), encoded by WP_066047936.1 or WP_066054407.1.
- Meso-2,6-Diaminoheptanedioate + H+ => CO2 + L-Lysine in the cytosol. Diaminopimelate decarboxylase (EC 4.1.1.20), encoded by WP_066047428.1.
- H+ + L-Lysine => 1,5-Diaminopentane + CO2 in the cytosol. Lysine decarboxylase (EC 4.1.1.18), encoded by WP_066059309.1.